Tetrahydrobiopterin biosynthesis in Eurystomus gularis

Class: Cofactor biosynthesis. Proteins placed by automatic annotation (unreviewed entries).

Other members. Genes: Pts (EURGUL_R06122, A0A7L4CZU8)
